Malonyl-CoA biosynthesis in Musa balbisiana

Class: Lipid metabolism. Proteins placed by automatic annotation (unreviewed entries).

Sub-pathway: malonyl-CoA from acetyl-CoA
Step 1 of 1: biotin carboxylase (EC 6.3.4.14). Genes: C4D60_Mb08t25000 (A0A4S8K6E5), C4D60_Mb04t09230 (A0A4S8KAR1)
  N(6)-biotinyl-L-lysyl-[protein] + hydrogencarbonate + ATP = N(6)-carboxybiotinyl-L-lysyl-[protein] + ADP + phosphate + H(+) [RHEA:13501]
Step 1 of 1: biotin carboxylase (EC 6.3.4.14); acetyl-CoA carboxylase (EC 6.4.1.2). Genes: C4D60_Mb10t11300 (A0A4S8IWE3)
  N(6)-biotinyl-L-lysyl-[protein] + hydrogencarbonate + ATP = N(6)-carboxybiotinyl-L-lysyl-[protein] + ADP + phosphate + H(+) [RHEA:13501]
  hydrogencarbonate + acetyl-CoA + ATP = malonyl-CoA + ADP + phosphate + H(+) [RHEA:11308]
Step 1 of 1: acetyl-CoA carboxytransferase (EC 2.1.3.15). Genes: C4D60_Mb04t11370 (A0A4S8KB84), C4D60_Mb03t14020 (A0A4V4H641)
  N(6)-carboxybiotinyl-L-lysyl-[protein] + acetyl-CoA = N(6)-biotinyl-L-lysyl-[protein] + malonyl-CoA [RHEA:54728]
